SPHK1: predicted functional interactions
Reactome functional interaction network. Organism: Homo sapiens.

SPHK1 has a predicted functional interaction (classifier score) with FHL2 (0.91), SPHK2 (0.92).